Biosynthesis of unsaturated fatty acids - Mycobacterium lepraemurium
KEGG pathway mlp01040
Organism: Mycobacterium lepraemurium (Prokaryotes > Bacteria > Actinomycetota > Mycobacterium)
Genes are placed on KEGG's reference pathway by orthology. The organism may not use every step.
Class: Metabolism > Lipid metabolism

[Reactions]
  Palmitoyl-CoA => Hexadecanoic acid. Palmitoyl-CoA + H2O <=> CoA + Hexadecanoic acid (R01274, EC 3.1.2.20). Catalysed by acyl-CoA thioesterase II: MLM_1614, MLM_2536.
  Octadecanoyl-[acyl-carrier protein] => Oleoyl-[acyl-carrier protein]. Octadecanoyl-[acyl-carrier protein] + 2 Reduced ferredoxin + Oxygen + 2 H+ <=> Oleoyl-[acyl-carrier protein] + 2 Oxidized ferredoxin + 2 H2O (R03370, EC 1.14.19.2). Catalysed by acyl-[acyl-carrier protein] desaturase: MLM_0890, MLM_2715; acyl-[acyl-carrier protein] desaturase: MLM_1164.
  Links Stearoyl-CoA and Oleoyl-CoA. Stearoyl-CoA + NADPH + H+ + Oxygen <=> Oleoyl-CoA + NADP+ + 2 H2O (R12048, EC 1.14.19.-). Catalysed by NADPH-dependent stearoyl-CoA 9-desaturase: MLM_3351; stearoyl-CoA 9-desaturase NADPH oxidoreductase: MLM_3352.
